# Solute transport > carrier-mediated transport > DMT superfamily

Organism: Saccharum spontaneum
Source: MapMan bin assignment (PLAZA 5.0)

Solute transport > carrier-mediated transport > DMT superfamily > NST-TPT group (126):
- Sspon.06G0009970-1A
- Sspon.07G0015200-1A
- Sspon.02G0016770-2B
- Sspon.01G0025970-1A
- Sspon.07G0017280-3C
- Sspon.03G0004230-1P
- Sspon.04G0009940-2C
- Sspon.05G0024500-2C
- Sspon.03G0001040-1A
- Sspon.06G0008070-2D
- Sspon.06G0011970-3C
- Sspon.07G0012120-2B
- Sspon.02G0012530-1A
- Sspon.02G0016770-4D
- Sspon.04G0024710-1B
- Sspon.03G0025310-2B
- Sspon.02G0032910-1P
- Sspon.02G0016770-1A
- Sspon.01G0025970-2B
- Sspon.07G0014650-3D
- Sspon.07G0017280-1P
- Sspon.07G0017280-2P
- Sspon.03G0004230-1A
- Sspon.06G0009970-1P
- Sspon.05G0024500-1B
- Sspon.04G0000190-4D
- Sspon.07G0015200-3C
- Sspon.06G0024760-3D
- Sspon.06G0013440-1A
- Sspon.06G0020110-2C
- Sspon.02G0034790-2C
- Sspon.01G0031570-2B
- Sspon.08G0006700-2P
- Sspon.02G0004440-4D
- Sspon.04G0000190-3C
- Sspon.03G0018500-1A
- Sspon.01G0019560-3D
- Sspon.04G0032400-2P
- Sspon.03G0018500-2C
- Sspon.08G0006700-3D
- Sspon.08G0022660-3D
- Sspon.08G0006700-2C
- Sspon.01G0050830-1C
- Sspon.01G0034260-1B
- Sspon.07G0017280-2B
- Sspon.07G0017140-2B
- Sspon.03G0025310-2P
- Sspon.03G0025310-1A
- Sspon.01G0036030-3D
- Sspon.07G0015200-4D
- Sspon.06G0013440-4D
- Sspon.04G0032400-1C
- Sspon.03G0030270-3D
- Sspon.01G0034260-2C
- Sspon.01G0036030-2C
- Sspon.03G0004230-3P
- Sspon.03G0004230-2P
- Sspon.06G0013440-3C
- Sspon.07G0017280-1A
- Sspon.08G0008220-1A
- Sspon.02G0034790-3D
- Sspon.04G0024410-1P
- Sspon.04G0000190-1A
- Sspon.06G0009970-2C
- Sspon.04G0009940-1A
- Sspon.08G0008220-4D
- Sspon.02G0032910-1B
- Sspon.06G0013440-2B
- Sspon.07G0017280-4D
- Sspon.08G0020850-1B
- Sspon.02G0032910-2D
- Sspon.03G0004230-2B
- Sspon.02G0034370-1B
- Sspon.06G0008070-1A
- Sspon.07G0017280-3P
- Sspon.01G0031570-3D
- Sspon.06G0011970-4D
- Sspon.03G0001040-2C
- Sspon.04G0032400-1P
- Sspon.01G0009070-3D
- Sspon.01G0036030-1T
- Sspon.02G0032910-2P
- Sspon.03G0004230-4D
- Sspon.08G0022660-2C
- Sspon.03G0025310-3C
- Sspon.02G0034790-1B
- Sspon.06G0020110-3D
- Sspon.05G0024500-3D
- Sspon.08G0006700-1P
- Sspon.02G0017190-3C
- Sspon.02G0017190-4D
- Sspon.04G0032400-2D
- Sspon.03G0018500-3D
- Sspon.01G0034260-3D
- Sspon.07G0017140-3C
- Sspon.07G0015200-2B
- Sspon.01G0036030-1B
- Sspon.03G0025310-1P
- Sspon.08G0006700-3P
- Sspon.02G0016770-3C
- Sspon.04G0000190-2B
- Sspon.03G0004230-3C
- Sspon.07G0012120-3D
- Sspon.04G0024710-3D
- Sspon.02G0004440-1A
- Sspon.06G0020110-1B
- Sspon.01G0019560-2C
- Sspon.04G0024710-2C
- Sspon.02G0038610-2C
- Sspon.08G0006700-1A
- Sspon.08G0008220-2B
- Sspon.06G0011970-1A
- Sspon.07G0017140-1A
- Sspon.06G0009970-3D
- Sspon.07G0014650-1A
- Sspon.02G0004440-2B
- Sspon.02G0004440-3C
- Sspon.01G0019560-1A
- Sspon.07G0012120-1P
- Sspon.03G0025310-4D
- Sspon.02G0034370-2C
- Sspon.07G0014650-2B
- Sspon.07G0011880-1A
- Sspon.07G0017140-4D
- Sspon.08G0022660-1B
- Sspon.01G0025970-3D

Solute transport > carrier-mediated transport > DMT superfamily > nucleobase cation transporter (UPS) (9):
Sspon.02G0027550-1A Sspon.02G0027550-1P Sspon.02G0027550-2B Sspon.02G0027550-2P Sspon.02G0027550-3C Sspon.02G0027550-3P Sspon.02G0027550-4D Sspon.02G0027550-4P Sspon.02G0060010-1D

Solute transport > carrier-mediated transport > DMT superfamily > glutathione transporter (CLT) (13):
Sspon.01G0005690-1A, Sspon.01G0005690-2B, Sspon.01G0005690-3D, Sspon.02G0027700-1A, Sspon.02G0027700-2B, Sspon.02G0027700-3D, Sspon.02G0044410-1B, Sspon.02G0044410-1T, Sspon.02G0044410-2D, Sspon.02G0044430-1B, Sspon.03G0026260-1B, Sspon.03G0026260-2C, Sspon.03G0026260-3D

Solute transport > carrier-mediated transport > DMT superfamily > solute transporter (NIPA) (34):
- Sspon.05G0000060-1A
- Sspon.08G0001300-1A
- Sspon.05G0017560-3D
- Sspon.07G0004470-4D
- Sspon.04G0011990-2B
- Sspon.07G0031480-1C
- Sspon.07G0004470-2B
- Sspon.04G0011990-1A
- Sspon.04G0011990-2P
- Sspon.07G0004470-3C
- Sspon.05G0000030-1A
- Sspon.08G0001300-2B
- Sspon.08G0001330-2D
- Sspon.07G0031480-2D
- Sspon.07G0004470-1A
- Sspon.08G0001320-1A
- Sspon.07G0007630-1A
- Sspon.04G0011990-1P
- Sspon.07G0030950-2D
- Sspon.07G0007630-2B
- Sspon.03G0039670-1C
- Sspon.07G0007630-3C
- Sspon.07G0030950-1C
- Sspon.04G0011330-1A
- Sspon.04G0011330-3D
- Sspon.04G0011990-4D
- Sspon.05G0017560-1A
- Sspon.07G0007630-1P
- Sspon.08G0001300-3C
- Sspon.03G0039670-2D
- Sspon.05G0017560-2B
- Sspon.08G0001300-4D
- Sspon.05G0000060-2D
- Sspon.07G0007630-2P

Solute transport > carrier-mediated transport > DMT superfamily > solute transporter (UmamiT) (138):
- Sspon.04G0021040-1A
- Sspon.04G0035720-1D
- Sspon.07G0015980-2B
- Sspon.03G0027000-1B
- Sspon.04G0021040-2C
- Sspon.01G0011250-1A
- Sspon.01G0023880-1P
- Sspon.02G0014390-3C
- Sspon.02G0014390-2B
- Sspon.03G0004200-1P
- Sspon.01G0011200-2C
- Sspon.01G0002880-2B
- Sspon.01G0023850-1A
- Sspon.04G0030240-2D
- Sspon.01G0023850-2B
- Sspon.05G0016830-1A
- Sspon.08G0001790-2B
- Sspon.01G0011250-2C
- Sspon.05G0016830-3D
- Sspon.03G0004200-2P
- Sspon.04G0030230-3D
- Sspon.01G0011210-1A
- Sspon.04G0030230-1B
- Sspon.07G0027780-1B
- Sspon.01G0023890-1A
- Sspon.01G0011200-1T
- Sspon.03G0018960-4D
- Sspon.02G0037830-2C
- Sspon.08G0013160-1A
- Sspon.01G0002880-3C
- Sspon.02G0047900-1C
- Sspon.05G0011320-1A
- Sspon.05G0025790-2D
- Sspon.01G0035140-2C
- Sspon.04G0030230-2C
- Sspon.01G0011210-2B
- Sspon.03G0015690-2B
- Sspon.07G0008110-1A
- Sspon.04G0002610-2B
- Sspon.02G0006540-2C
- Sspon.01G0023880-2B
- Sspon.08G0001790-3C
- Sspon.02G0014410-2D
- Sspon.07G0015980-1A
- Sspon.03G0018960-1A
- Sspon.05G0016830-2B
- Sspon.08G0024370-1B
- Sspon.01G0016550-2B
- Sspon.03G0004200-3C
- Sspon.01G0023850-1P
- Sspon.03G0015690-1A
- Sspon.02G0041850-1B
- Sspon.02G0037830-1B
- Sspon.07G0015970-1T
- Sspon.04G0005420-2D
- Sspon.07G0008110-2C
- Sspon.04G0005420-1A
- Sspon.06G0011030-1A
- Sspon.02G0014380-1A
- Sspon.02G0006530-2C
- Sspon.03G0004200-4D
- Sspon.08G0015690-2B
- Sspon.06G0020860-1P
- Sspon.03G0004200-1A
- Sspon.01G0011240-2B
- Sspon.03G0004200-2B
- Sspon.01G0011220-1A
- Sspon.07G0015890-1A
- Sspon.02G0006530-1A
- Sspon.07G0015900-1A
- Sspon.01G0002880-1A
- Sspon.07G0008110-3D
- Sspon.07G0027780-2C
- Sspon.08G0024410-1B
- Sspon.01G0016110-3C
- Sspon.05G0011540-2D
- Sspon.01G0016900-1A
- Sspon.04G0002610-3D
- Sspon.05G0011320-3D
- Sspon.02G0041850-3D
- Sspon.02G0014390-4D
- Sspon.03G0032810-1B
- Sspon.05G0011540-1A
- Sspon.02G0014410-1A
- Sspon.01G0016900-2C
- Sspon.02G0006540-3D
- Sspon.08G0024370-1P
- Sspon.02G0006540-1A
- Sspon.06G0020860-1T
- Sspon.07G0015890-2B
- Sspon.02G0007530-1A
- Sspon.07G0015970-1A
- Sspon.06G0020860-2C
- Sspon.08G0001790-1A
- Sspon.05G0011320-2C
- Sspon.01G0011200-1A
- Sspon.01G0011240-1A
- Sspon.03G0013540-1A
- Sspon.03G0018960-2B
- Sspon.03G0013540-1P
- Sspon.01G0050910-1C
- Sspon.01G0016110-1A
- Sspon.07G0033640-1C
- Sspon.02G0007530-1P
- Sspon.07G0015980-1P
- Sspon.02G0039240-1B
- Sspon.04G0002610-1A
- Sspon.01G0016550-1T
- Sspon.07G0015930-1A
- Sspon.02G0007530-2B
- Sspon.08G0013160-2B
- Sspon.01G0016550-1A
- Sspon.02G0041850-2C
- Sspon.08G0024410-2D
- Sspon.06G0020860-3D
- Sspon.03G0032810-2C
- Sspon.08G0024370-2D
- Sspon.03G0015690-3C
- Sspon.06G0020860-1B
- Sspon.07G0015970-2B
- Sspon.02G0047580-1C
- Sspon.03G0018960-3C
- Sspon.02G0007530-3D
- Sspon.08G0015690-1A
- Sspon.02G0006530-3D
- Sspon.01G0016110-2B
- Sspon.07G0008110-1P
- Sspon.05G0025790-1B
- Sspon.02G0037830-3D
- Sspon.06G0011030-2D
- Sspon.01G0002880-4D
- Sspon.03G0004200-3P
- Sspon.03G0013540-2B
- Sspon.01G0035140-1B
- Sspon.04G0030240-1B
- Sspon.05G0032910-1C
- Sspon.02G0014390-1A
- Sspon.05G0038840-1D

Solute transport > carrier-mediated transport > DMT superfamily > organic cation transporter (PUP) (33):
Sspon.05G0004470-3D, Sspon.07G0002620-2B, Sspon.02G0012810-3D, Sspon.05G0009900-1A, Sspon.07G0002530-2B, Sspon.07G0002530-2P, Sspon.02G0012820-1A, Sspon.02G0012790-2D, Sspon.02G0012770-3D, Sspon.07G0002620-1A, Sspon.07G0002530-3C, Sspon.02G0012810-1A, Sspon.02G0012790-1A, Sspon.05G0023660-2D, Sspon.05G0004470-2B, Sspon.05G0009900-2B, Sspon.07G0002620-3C, Sspon.05G0023660-1B, Sspon.04G0005990-2C, Sspon.07G0002530-1A, Sspon.05G0023650-1B, Sspon.05G0004470-1A, Sspon.02G0012820-2C, Sspon.05G0023650-2D, Sspon.02G0036060-2D,
Sspon.02G0036060-1B, Sspon.02G0012820-1P, Sspon.02G0012770-2B, Sspon.02G0012820-3D, Sspon.07G0002530-4D, Sspon.02G0012810-2C, Sspon.07G0002530-1P, Sspon.02G0012770-1A

Solute transport > carrier-mediated transport > DMT superfamily > solute transporter (TPPT) (9):
Sspon.02G0010350-1A, Sspon.02G0010350-2D, Sspon.05G0002430-1A, Sspon.05G0002430-2D, Sspon.06G0003290-1A, Sspon.06G0003510-1A, Sspon.08G0018520-1B, Sspon.08G0018520-1P, Sspon.08G0018520-2C

Identifier: 24.2.1
Parent bin: Solute transport > carrier-mediated transport
Child terms with annotated genes: Solute transport > carrier-mediated transport > DMT superfamily > NST-TPT group (126); Solute transport > carrier-mediated transport > DMT superfamily > nucleobase cation transporter (UPS) (9); Solute transport > carrier-mediated transport > DMT superfamily > glutathione transporter (CLT) (13); Solute transport > carrier-mediated transport > DMT superfamily > solute transporter (NIPA) (34); Solute transport > carrier-mediated transport > DMT superfamily > solute transporter (UmamiT) (138); Solute transport > carrier-mediated transport > DMT superfamily > organic cation transporter (PUP) (33); Solute transport > carrier-mediated transport > DMT superfamily > solute transporter (TPPT) (9)
